D-erythroascorbate biosynthesis in Xylaria grammica

Class: Cofactor biosynthesis. Proteins placed by automatic annotation (unreviewed entries).

Sub-pathway: dehydro-D-arabinono-1,4-lactone from D-arabinose
Step 2 of 2: D-arabinono-1,4-lactone oxidase (EC 1.1.3.37). Genes: EKO27_g6793 (A0A439D1M8)
  D-arabinono-1,4-lactone + O2 = dehydro-D-arabinono-1,4-lactone + H2O2 + H(+) [RHEA:23756]
